Organism: Linnemannia elongata AG-77. Proteins placed by automatic annotation (unreviewed entries).

Member. Genes: K457DRAFT_82271 (A0A197JGD1), K457DRAFT_34335 (A0A197JNK9), K457DRAFT_78795 (A0A197JQH1), K457DRAFT_32001 (A0A197JYZ0)
  ATP + H2O = ADP + phosphate + H(+) [RHEA:13065]
Other members. Genes: MEF1 (K457DRAFT_104773, A0A197KD56)

Pathway: polypeptide chain elongation (protein biosynthesis) in Linnemannia elongata AG-77.
